EIF5A hypusination in Crotalus adamanteus

Class: Protein modification. Proteins placed by automatic annotation (unreviewed entries).

Member: deoxyhypusine monooxygenase (EC 1.14.99.29). Genes: DOHH (J3S489)
  [eIF5A protein]-deoxyhypusine + AH2 + O2 = [eIF5A protein]-hypusine + A + H2O [RHEA:14101]
